Protein biosynthesis > organelle translation machineries > plastidial ribosome > small subunit proteome > psRPS15 component
Chondrus crispus, MapMan bin assignment (Mercator4 X4, Ensembl Plants 39)

Identifier: 17.6.2.2.15
Parent bin: Protein biosynthesis > organelle translation machineries > plastidial ribosome > small subunit proteome

Genes assigned to this bin (1):
- CHC_T00000530001 (hypothetical protein)
